Cysteine biosynthesis in Aurantimicrobium minutum KNC

Genome GCF_002355535.1 (Actinomycetota); 2 of 8 orthologous groups present.

- CysE, Serine acetyltransferase (COG1045; EC 2.3.1.30): AUMI_RS01040 (WP_096380346.1, 194 aa)
- CysK, Cysteine synthase (COG0031; EC 2.5.1.47): AUMI_RS01045 (WP_096380348.1, 311 aa)
Not found in this genome: CysN (COG2895), MET3 (COG2046), CysC (COG0529), CysH (COG0175), CysJ (COG0369), CysI (COG0155)
